ACAD11
Organism: Homo sapiens
Evidence: text mining, prediction, high-throughput screens or automatic expansion of pathway diagrams; not curated as such by hand
Identifier: Q709F0
Protein name: Acyl-CoA dehydrogenase family member 11

Text-mined or predicted regulation:
Transcription factors without a cited paper, each regulates transcription of ACAD11: EGR1, ESR1, FOXA1 [PAZAR, DoRothEA confidence D]; ZBTB11, ZFX [ReMap, DoRothEA confidence D]